Valine, leucine and isoleucine biosynthesis - Agarivorans sp. OAG1
KEGG pathway agar00290
Organism: Agarivorans sp. OAG1 (Prokaryotes > Bacteria > other Gammaproteobacteria > Agarivorans)
The steps and any description are KEGG's general ones. This genome's genes are matched to them by orthology.
Class: Metabolism > Amino acid metabolism

Valine/isoleucine biosynthesis, pyruvate => valine / 2-oxobutanoate => isoleucine (module M00019, complete in this genome)
1) Pyruvate => (S)-2-Acetolactate. (S)-2-Acetolactate + CO2 <=> 2 Pyruvate (R00226, EC 2.2.1.6). Catalysed by acetolactate synthase I/II/III large subunit: ilvB-1 (OAG1_35970), ilvB-2 (OAG1_37630); acetolactate synthase I/III small subunit: ilvH (OAG1_35960); acetolactate synthase II small subunit: ilvM (OAG1_37640).
2) (S)-2-Acetolactate <=> 3-Hydroxy-3-methyl-2-oxobutanoic acid (R05071, EC 1.1.1.86). Catalysed by ketol-acid reductoisomerase: ilvC (OAG1_38250).
3) 3-Hydroxy-3-methyl-2-oxobutanoic acid <=> (R)-2,3-Dihydroxy-3-methylbutanoate. (R)-2,3-Dihydroxy-3-methylbutanoate + NADP+ <=> 3-Hydroxy-3-methyl-2-oxobutanoic acid + NADPH + H+ (R04440, EC 1.1.1.86). Catalysed by ketol-acid reductoisomerase: ilvC.
  Alternative to steps 2-3: (S)-2-Acetolactate => (R)-2,3-Dihydroxy-3-methylbutanoate. (R)-2,3-Dihydroxy-3-methylbutanoate + NADP+ <=> (S)-2-Acetolactate + NADPH + H+ (R04439, EC 1.1.1.86). Catalysed by ketol-acid reductoisomerase: ilvC.
4) (R)-2,3-Dihydroxy-3-methylbutanoate => 3-Methyl-2-oxobutanoic acid. (R)-2,3-Dihydroxy-3-methylbutanoate <=> 3-Methyl-2-oxobutanoic acid + H2O (R04441, EC 4.2.1.9). Catalysed by dihydroxy-acid dehydratase: ilvD (OAG1_37650).
5) 3-Methyl-2-oxobutanoic acid => L-Valine. L-Valine + 2-Oxoglutarate <=> 3-Methyl-2-oxobutanoic acid + L-Glutamate (R01214, EC 2.6.1.42). Catalysed by branched-chain amino acid aminotransferase: OAG1_12110.
6) New starting compound: 2-Oxobutanoate => (S)-2-Aceto-2-hydroxybutanoate. Pyruvate + 2-Oxobutanoate <=> (S)-2-Aceto-2-hydroxybutanoate + CO2 (R08648, EC 2.2.1.6). Catalysed by acetolactate synthase I/II/III large subunit: ilvB-1, ilvB-2; acetolactate synthase I/III small subunit: ilvH; acetolactate synthase II small subunit: ilvM.
7) (S)-2-Aceto-2-hydroxybutanoate <=> (R)-3-Hydroxy-3-methyl-2-oxopentanoate (R05069, EC 1.1.1.86). Catalysed by ketol-acid reductoisomerase: ilvC.
8) (R)-3-Hydroxy-3-methyl-2-oxopentanoate <=> (R)-2,3-Dihydroxy-3-methylpentanoate. (R)-2,3-Dihydroxy-3-methylpentanoate + NADP+ <=> (R)-3-Hydroxy-3-methyl-2-oxopentanoate + NADPH + H+ (R05068, EC 1.1.1.86). Catalysed by ketol-acid reductoisomerase: ilvC.
9) (R)-2,3-Dihydroxy-3-methylpentanoate => (S)-3-Methyl-2-oxopentanoic acid. (R)-2,3-Dihydroxy-3-methylpentanoate <=> (S)-3-Methyl-2-oxopentanoic acid + H2O (R05070, EC 4.2.1.9). Catalysed by dihydroxy-acid dehydratase: ilvD.
10) (S)-3-Methyl-2-oxopentanoic acid => L-Isoleucine. L-Isoleucine + 2-Oxoglutarate <=> (S)-3-Methyl-2-oxopentanoic acid + L-Glutamate (R02199, EC 2.6.1.42). Catalysed by branched-chain amino acid aminotransferase: OAG1_12110.

Isoleucine biosynthesis, pyruvate => 2-oxobutanoate (module M00535, complete in this genome)
1) Pyruvate => (R)-2-Methylmalate. Acetyl-CoA + Pyruvate + H2O <=> (R)-2-Methylmalate + CoA (R07399, EC 2.3.3.21). Catalysed by (R)-citramalate synthase: OAG1_24380.
2) (R)-2-Methylmalate => 2-Methylmaleate. (R)-2-Methylmalate <=> 2-Methylmaleate + H2O (R03896, EC 4.2.1.35). Catalysed by 3-isopropylmalate/(R)-2-methylmalate dehydratase large subunit: leuC (OAG1_24360); 3-isopropylmalate/(R)-2-methylmalate dehydratase small subunit: leuD (OAG1_24370).
3) 2-Methylmaleate => D-erythro-3-Methylmalate. 2-Methylmaleate + H2O <=> D-erythro-3-Methylmalate (R03898, EC 4.2.1.35). Catalysed by 3-isopropylmalate/(R)-2-methylmalate dehydratase large subunit: leuC; 3-isopropylmalate/(R)-2-methylmalate dehydratase small subunit: leuD.
4) D-erythro-3-Methylmalate => 2-Oxobutanoate. 2-Oxobutanoate + CO2 + NADH + H+ <=> D-erythro-3-Methylmalate + NAD+ (R00994, EC 1.1.1.85). Catalysed by 3-isopropylmalate dehydrogenase: OAG1_17130, OAG1_41080.

Leucine biosynthesis, 2-oxoisovalerate => 2-oxoisocaproate (module M00432, complete in this genome)
1) 3-Methyl-2-oxobutanoic acid + Acetyl-CoA => alpha-Isopropylmalate. alpha-Isopropylmalate + CoA <=> Acetyl-CoA + 3-Methyl-2-oxobutanoic acid + H2O (R01213, EC 2.3.3.13). Catalysed by 2-isopropylmalate synthase: leuA-2 (OAG1_04340), leuA (OAG1_36020).
2) alpha-Isopropylmalate <=> (2R,3S)-3-Isopropylmalate. alpha-Isopropylmalate <=> 2-Isopropylmaleate + H2O (R03968, EC 4.2.1.33). Catalysed by 3-isopropylmalate/(R)-2-methylmalate dehydratase large subunit: leuC; 3-isopropylmalate/(R)-2-methylmalate dehydratase small subunit: leuD. Then: (2R,3S)-3-Isopropylmalate <=> 2-Isopropylmaleate + H2O (R04001, EC 4.2.1.33). Catalysed by 3-isopropylmalate/(R)-2-methylmalate dehydratase large subunit: leuC; 3-isopropylmalate/(R)-2-methylmalate dehydratase small subunit: leuD.
3) (2R,3S)-3-Isopropylmalate => 4-Methyl-2-oxopentanoate. (2R,3S)-3-Isopropylmalate + NAD+ <=> (2S)-2-Isopropyl-3-oxosuccinate + NADH + H+ (R04426, EC 1.1.1.85). Catalysed by 3-isopropylmalate dehydrogenase: OAG1_17130, OAG1_41080. Then: 4-Methyl-2-oxopentanoate + CO2 <=> (2S)-2-Isopropyl-3-oxosuccinate (R01652). Non-enzymatic.

Further reactions
  L-Threonine => 2-Oxobutanoate. L-Threonine <=> 2-Oxobutanoate + Ammonia (R00996, EC 4.3.1.19). Catalysed by threonine dehydratase: ilvA (OAG1_37660).
  3-Methyl-2-oxobutanoic acid <=> L-Valine. L-Valine + Pyruvate <=> 3-Methyl-2-oxobutanoic acid + L-Alanine (R01215, EC 2.6.1.66). Catalysed by valine--pyruvate aminotransferase: OAG1_00060; alanine-synthesizing transaminase: OAG1_14810.
  L-Leucine <=> 4-Methyl-2-oxopentanoate. L-Leucine + 2-Oxoglutarate <=> 4-Methyl-2-oxopentanoate + L-Glutamate (R01090, EC 2.6.1.42). Catalysed by branched-chain amino acid aminotransferase: OAG1_12110.

Modules complete in this genome
  Valine/isoleucine biosynthesis, pyruvate => valine / 2-oxobutanoate => isoleucine (M00019)
  Isoleucine biosynthesis, pyruvate => 2-oxobutanoate (M00535)
  Isoleucine biosynthesis, threonine => 2-oxobutanoate => isoleucine (M00570)
  Leucine biosynthesis, 2-oxoisovalerate => 2-oxoisocaproate (M00432)
